A KEGG organism pathway
Organism: Nitrincola iocasae (Prokaryotes > Bacteria > other Gammaproteobacteria > Nitrincola)
Genes are placed on KEGG's reference pathway by orthology. The organism may not use every step.

Interactions and regulation (reference wiring, genes placed by orthology):
Key: -> activation, -| inhibition, => induced expression, =| repressed expression, --- binding, -+- dissociation, ..> indirect effect, -/- lost interaction, ... state change.
Orthophosphate is linked to phoR (relation type not given)
phoR -> phoB (phosphorylation)
Nitrate/Nitrite is linked to F5I99_18965 [narX] (relation type not given)
F5I99_18965 [narX] -> F5I99_18970 [narL] (phosphorylation)
Magnesium cation is linked to F5I99_17295 [phoQ] (relation type not given)
F5I99_17295 [phoQ] -> F5I99_17300 [phoP] (phosphorylation)
Polymyxin B is linked to F5I99_17295 [phoQ] (relation type not given)
creC -> creB (phosphorylation)
csrA/F5I99_05695 [csrA]/F5I99_14165 [csrA] => F5I99_02295 [barA]
F5I99_02295 [barA] -> F5I99_09365 [uvrY] (phosphorylation)
Copper is linked to F5I99_00430 [cusS] (relation type not given)
F5I99_00430 [cusS] -> F5I99_00435 [cusR] (phosphorylation)
L-Noradrenaline/L-Adrenaline -> F5I99_16235 [qseC]
F5I99_16235 [qseC] -> F5I99_16240 [qseB] (phosphorylation)
F5I99_16240 [qseB] => F5I99_15255 [fliC]; F5I99_02615 [fliA]; pomA/F5I99_13925 [motA]
Potassium cation -> F5I99_07620 [kdpD]
F5I99_07620 [kdpD] -> F5I99_07625 [kdpE] (phosphorylation)
F5I99_16210 [tctD] => F5I99_13080 [tctA] group (F5I99_13080 [tctA], F5I99_16150 [tctA], F5I99_18120 [tctA], F5I99_18325 [tctA], F5I99_18365 [tctA]); F5I99_16145 [tctB]/F5I99_18125 [tctB]/F5I99_18330 [tctB]; F5I99_16140 [tctC]/F5I99_18130 [tctC]/F5I99_18355 [tctC]
Nitrogen is linked to F5I99_02395 [glnL] (relation type not given)
F5I99_02395 [glnL] -> F5I99_02400 [glnG] (phosphorylation)
F5I99_02400 [glnG] => glnT group (glnT, F5I99_00540 [glnA], F5I99_00550 [glnA], F5I99_02390 [glnA], F5I99_08180 [glnA])
Succinate/(S)-Malate/L-Aspartate is linked to F5I99_00850 [dctB]/F5I99_05380 [dctB] (relation type not given)
F5I99_00850 [dctB]/F5I99_05380 [dctB] -> F5I99_00855 [dctD]/F5I99_05375 [dctD] (phosphorylation)
F5I99_10000 [pilS] -> the complex of F5I99_09995 [pilR] + F5I99_13795 [rpoN] (phosphorylation)
the complex of F5I99_09995 [pilR] + F5I99_13795 [rpoN] => F5I99_05240 [pilA]
L-Noradrenaline/L-Adrenaline is linked to F5I99_16235 [qseC] (relation type not given)
the complex of F5I99_02630 [cheA] group (F5I99_02630 [cheA], F5I99_06185 [cheA], F5I99_17430 [cheA], F5I99_19045 [cheA]) + F5I99_11390 [aer] group (F5I99_11390 [aer], F5I99_00860 [mcp], F5I99_01000 [mcp], F5I99_04495 [mcp], F5I99_05535 [mcp], F5I99_05840 [mcp], F5I99_06195 [mcp], F5I99_06200 [mcp], F5I99_06220 [mcp], F5I99_06350 [mcp], F5I99_07580 [mcp], F5I99_08090 [mcp], F5I99_08630 [mcp], F5I99_08910 [mcp], F5I99_09160 [mcp], F5I99_09270 [mcp], F5I99_11425 [mcp], F5I99_11885 [mcp], F5I99_12260 [mcp], F5I99_13125 [mcp], F5I99_13615 [mcp], F5I99_13950 [mcp], F5I99_16085 [mcp], F5I99_17200 [mcp], F5I99_17445 [mcp], F5I99_17450 [mcp], F5I99_19030 [mcp], F5I99_19050 [mcp]) + F5I99_02645 [cheW] group (F5I99_02645 [cheW], F5I99_06190 [cheW], F5I99_08740 [cheW], F5I99_17415 [cheW], F5I99_19055 [cheW]) -> cheY group (cheY, F5I99_05540 [cheY], F5I99_06180 [cheY], F5I99_12875 [cheY], F5I99_19035 [cheY]); cheB group (cheB, F5I99_02635 [cheB], F5I99_06215 [cheB], F5I99_19080 [cheB], F5I99_13975 [cheBR]); F5I99_15325 [cheV] (phosphorylation)
cheB group -| F5I99_11390 [aer] group (demethylation)
F5I99_06205 [cheR] group (F5I99_06205 [cheR], F5I99_15320 [cheR], F5I99_17435 [cheR], F5I99_19060 [cheR], F5I99_13975 [cheBR]) -> F5I99_11390 [aer] group (methylation)
Tetrathionate is linked to F5I99_12345 [ttrS] (relation type not given)
F5I99_01430 [algZ] -> F5I99_01425 [algR] (phosphorylation)
Oxygen is linked to F5I99_10780 [fixL] (relation type not given)
F5I99_10780 [fixL] -> F5I99_10785 [fixJ] (phosphorylation)
F5I99_10785 [fixJ] => nifA
F5I99_02465 [flrA] => F5I99_02470 [flrB]
F5I99_02470 [flrB] -> F5I99_02475 [flrC] (phosphorylation)
F5I99_13795 [rpoN] => F5I99_02470 [flrB]
F5I99_15170 [regB] -> F5I99_15175 [regA] (phosphorylation)
F5I99_15175 [regA] => nifA; petA; F5I99_04210 [CYTB]; F5I99_04215 [CYC1]; ccoN; ccoO; F5I99_11220 [ccoQ]; ccoP; F5I99_05910 [cydA]; cydB; cydX
F5I99_06230 [hsbR] -| F5I99_06225 [hsbA] (phosphorylation)
F5I99_06225 [hsbA] -| flgM
flgM -| F5I99_02615 [fliA]

Genes:
phoR (F5I99_18255): phosphate regulon sensor histidine kinase PhoR [K07636; EC 2.7.13.3]
phoB (F5I99_18250): phosphate regulon transcriptional regulatory protein PhoB [K07657]
F5I99_18210: phosphonate ABC transporter substrate-binding protein [K02040]
F5I99_18215: phosphate ABC transporter substrate-binding protein [K02040]
F5I99_17295: two-component sensor histidine kinase [K07637; EC 2.7.13.3]
F5I99_17300: response regulator transcription factor [K07660]
F5I99_03010: DegQ family serine endoprotease [K04771; EC 3.4.21.107]
creC (F5I99_18850): two-component system sensor histidine kinase CreC [K07641; EC 2.7.13.3]
creB (F5I99_18845): two-component system response regulator CreB [K07663]
F5I99_00430: heavy metal sensor histidine kinase [K07644; EC 2.7.13.3]
F5I99_00435: response regulator [K07665]
F5I99_16235: GHKL domain-containing protein [K07645; EC 2.7.13.3]
F5I99_16240: response regulator transcription factor [K07666]
F5I99_15255: flagellin [K02406]
F5I99_02615: RNA polymerase sigma factor FliA [K02405]
pomA (F5I99_01610): flagellar motor protein PomA [K02556]
F5I99_13925: motility protein A [K02556]
F5I99_07620: DUF4118 domain-containing protein [K07646; EC 2.7.13.3]
F5I99_07625: response regulator transcription factor [K07667]
F5I99_16210: response regulator transcription factor [K07774]
F5I99_13080: tripartite tricarboxylate transporter permease [K07793]
F5I99_16150: tripartite tricarboxylate transporter permease [K07793]
F5I99_18120: tripartite tricarboxylate transporter permease [K07793]
F5I99_18325: hypothetical protein [K07793]
F5I99_18365: C4-dicarboxylate ABC transporter permease [K07793]
F5I99_16145: tripartite tricarboxylate transporter TctB family protein [K07794]
F5I99_18125: tripartite tricarboxylate transporter TctB family protein [K07794]
F5I99_18330: tripartite tricarboxylate transporter TctB family protein [K07794]
F5I99_16140: tripartite tricarboxylate transporter substrate binding protein [K07795]
F5I99_18130: tripartite tricarboxylate transporter substrate binding protein [K07795]
F5I99_18355: tripartite tricarboxylate transporter substrate binding protein [K07795]
F5I99_12505: heme A synthase [K02259; EC 1.17.99.9]
dnaA (F5I99_00005): chromosomal replication initiator protein DnaA [K02313]
F5I99_16280: M15 family metallopeptidase [K08641; EC 3.4.13.22]
F5I99_01430: sensor histidine kinase [K08082; EC 2.7.13.3]
F5I99_01425: response regulator transcription factor [K08083]
F5I99_18965: histidine kinase [K07673; EC 2.7.13.3]
F5I99_18970: response regulator transcription factor [K07684]
F5I99_02295: response regulator [K07678; EC 2.7.13.3]
F5I99_09365: response regulator transcription factor [K07689]
F5I99_05695: carbon storage regulator [K03563]
csrA (F5I99_07340): carbon storage regulator CsrA [K03563]
F5I99_14165: carbon storage regulator [K03563]
csrA (F5I99_14935): carbon storage regulator CsrA [K03563]
F5I99_15120: [protein-PII] uridylyltransferase [K00990; EC 2.7.7.59]
F5I99_02395: nitrogen regulation protein NR(II) [K07708; EC 2.7.13.3]
F5I99_02400: nitrogen regulation protein NR(I) [K07712]
F5I99_00540: glutamine synthetase [K01915; EC 6.3.1.2]
F5I99_00550: glutamine synthetase [K01915; EC 6.3.1.2]
F5I99_02390: glutamate--ammonia ligase [K01915; EC 6.3.1.2]
F5I99_08180: glutamine synthetase [K01915; EC 6.3.1.2]
glnT (F5I99_14250): type III glutamate--ammonia ligase [K01915; EC 6.3.1.2]
nifA (F5I99_00325): nif-specific transcriptional activator NifA [K02584]
F5I99_12580: CoA transferase subunit A [K01034; EC 2.8.3.8, 2.8.3.9]
F5I99_12575: 3-oxoacid CoA-transferase subunit B [K01035; EC 2.8.3.8, 2.8.3.9]
F5I99_05800: short-chain fatty acid transporter [K02106]
F5I99_02860: acetyl-CoA C-acetyltransferase [K00626; EC 2.3.1.9]
F5I99_07205: acetyl-CoA C-acyltransferase family protein [K00626; EC 2.3.1.9]
F5I99_07900: acetyl-CoA C-acyltransferase [K00626; EC 2.3.1.9]
F5I99_15475: acetyl-CoA C-acyltransferase family protein [K00626; EC 2.3.1.9]
F5I99_00850: PAS domain S-box protein [K10125; EC 2.7.13.3]
F5I99_05380: sensor histidine kinase [K10125; EC 2.7.13.3]
F5I99_00855: sigma-54-dependent Fis family transcriptional regulator [K10126]
F5I99_05375: sigma-54-dependent Fis family transcriptional regulator [K10126]
F5I99_10000: ATPase [K02668; EC 2.7.13.3]
F5I99_09995: sigma-54-dependent Fis family transcriptional regulator [K02667]
F5I99_13795: RNA polymerase factor sigma-54 [K03092]
F5I99_05240: pilin [K02650]
F5I99_06205: chemotaxis protein CheR [K00575; EC 2.1.1.80]
F5I99_15320: protein-glutamate O-methyltransferase CheR [K00575; EC 2.1.1.80]
F5I99_17435: protein-glutamate O-methyltransferase CheR [K00575; EC 2.1.1.80]
F5I99_19060: protein-glutamate O-methyltransferase CheR [K00575; EC 2.1.1.80]
F5I99_13975: chemotaxis protein CheB [K13924; EC 2.1.1.80, 3.1.1.61]
F5I99_00860: methyl-accepting chemotaxis protein [K03406]
F5I99_01000: methyl-accepting chemotaxis protein [K03406]
F5I99_04495: HAMP domain-containing protein [K03406]
F5I99_05535: methyl-accepting chemotaxis protein [K03406]
F5I99_05840: methyl-accepting chemotaxis protein [K03406]
F5I99_06195: HAMP domain-containing protein [K03406]
F5I99_06200: HAMP domain-containing protein [K03406]
F5I99_06220: chemotaxis protein [K03406]
F5I99_06350: HAMP domain-containing protein [K03406]
F5I99_07580: methyl-accepting chemotaxis protein [K03406]
F5I99_08090: transporter substrate-binding domain-containing protein [K03406]
F5I99_08630: hypothetical protein [K03406]
F5I99_08910: methyl-accepting chemotaxis protein [K03406]
F5I99_09160: methyl-accepting chemotaxis protein [K03406]
F5I99_09270: HAMP domain-containing protein [K03406]
F5I99_11425: methyl-accepting chemotaxis protein [K03406]
F5I99_11885: HAMP domain-containing protein [K03406]
F5I99_12260: PAS domain S-box protein [K03406]
F5I99_13125: hypothetical protein [K03406]
F5I99_13615: methyl-accepting chemotaxis protein [K03406]
F5I99_13950: methyl-accepting chemotaxis protein [K03406]
F5I99_16085: methyl-accepting chemotaxis protein [K03406]
F5I99_17200: methyl-accepting chemotaxis protein [K03406]
F5I99_17445: HAMP domain-containing protein [K03406]
F5I99_17450: HAMP domain-containing protein [K03406]
F5I99_19030: methyl-accepting chemotaxis protein [K03406]
F5I99_19050: HAMP domain-containing protein [K03406]
F5I99_11390: methyl-accepting chemotaxis protein [K03776]
F5I99_02645: chemotaxis protein CheW [K03408]
F5I99_06190: chemotaxis protein CheW [K03408]
F5I99_08740: chemotaxis protein CheW [K03408]
F5I99_17415: purine-binding chemotaxis protein CheW [K03408]
F5I99_19055: purine-binding chemotaxis protein CheW [K03408]
F5I99_02630: chemotaxis protein CheA [K03407; EC 2.7.13.3]
F5I99_06185: chemotaxis protein CheA [K03407; EC 2.7.13.3]
F5I99_17430: hybrid sensor histidine kinase/response regulator [K03407; EC 2.7.13.3]
F5I99_19045: chemotaxis protein CheA [K03407; EC 2.7.13.3]
cheY (F5I99_02620): chemotaxis protein CheY [K03413]
F5I99_05540: response regulator [K03413]
F5I99_06180: response regulator [K03413]
F5I99_12875: response regulator [K03413]
F5I99_19035: response regulator [K03413]
F5I99_02635: chemotaxis response regulator protein-glutamate methylesterase [K03412; EC 3.1.1.61, 3.5.1.44]
F5I99_06215: chemotaxis response regulator protein-glutamate methylesterase [K03412; EC 3.1.1.61, 3.5.1.44]
cheB (F5I99_17440): chemotaxis-specific protein-glutamate methyltransferase CheB [K03412; EC 3.1.1.61, 3.5.1.44]
F5I99_19080: chemotaxis response regulator protein-glutamate methylesterase [K03412; EC 3.1.1.61, 3.5.1.44]
F5I99_15325: chemotaxis protein CheV [K03415]
F5I99_02055: TRAP transporter substrate-binding protein [K11688]
F5I99_04480: TRAP transporter substrate-binding protein [K11688]
F5I99_07605: DctP family TRAP transporter solute-binding subunit [K11688]
F5I99_07800: DctP family TRAP transporter solute-binding subunit [K11688]
F5I99_11025: C4-dicarboxylate ABC transporter [K11688]
F5I99_12275: hypothetical protein [K11688]
F5I99_14110: TRAP transporter substrate-binding protein [K11688]
F5I99_14900: TRAP transporter substrate-binding protein [K11688]
F5I99_16265: TRAP transporter substrate-binding protein DctP [K11688]
F5I99_16330: TRAP transporter substrate-binding protein [K11688]
F5I99_02050: TRAP transporter small permease [K11689]
F5I99_04485: TRAP transporter small permease subunit [K11689]
F5I99_07600: TRAP transporter small permease [K11689]
F5I99_07795: TRAP transporter small permease [K11689]
F5I99_11030: TRAP transporter small permease [K11689]
F5I99_12270: TRAP transporter small permease subunit [K11689]
F5I99_14105: TRAP transporter small permease subunit [K11689]
F5I99_14890: TRAP transporter small permease subunit [K11689]
F5I99_16270: TRAP transporter small permease [K11689]
F5I99_16325: TRAP transporter small permease subunit [K11689]
F5I99_02045: TRAP transporter large permease subunit [K11690]
F5I99_04490: TRAP transporter large permease subunit [K11690]
F5I99_07595: TRAP transporter large permease [K11690]
F5I99_07790: TRAP transporter large permease [K11690]
F5I99_11035: TRAP transporter large permease [K11690]
F5I99_12265: TRAP transporter large permease subunit [K11690]
F5I99_14100: TRAP transporter large permease [K11690]
F5I99_14885: TRAP transporter large permease subunit [K11690]
F5I99_16275: TRAP transporter large permease [K11690]
F5I99_16320: TRAP transporter large permease [K11690]
F5I99_12345: PhnD/SsuA/transferrin family substrate-binding protein [K13040; EC 2.7.13.3]
F5I99_10780: PAS domain S-box protein [K14986; EC 2.7.13.3]
F5I99_10785: response regulator transcription factor [K14987]
F5I99_02465: sigma-54-dependent Fis family transcriptional regulator [K10941]
F5I99_02470: PAS domain-containing protein [K10942; EC 2.7.13.3]
F5I99_02475: sigma-54-dependent Fis family transcriptional regulator [K10943]
F5I99_13425: response regulator [K19691; EC 2.7.13.3]
F5I99_17590: glutaminase [K01425; EC 3.5.1.2]
F5I99_15170: HAMP domain-containing histidine kinase [K15011; EC 2.7.13.3]
F5I99_15175: response regulator transcription factor [K15012]
petA (F5I99_04205): ubiquinol-cytochrome c reductase iron-sulfur subunit [K00411; EC 7.1.1.8]
F5I99_04210: cytochrome bc complex cytochrome b subunit [K00412]
F5I99_04215: cytochrome c1 [K00413]
ccoN (F5I99_11210): cytochrome-c oxidase, cbb3-type subunit I [K00404; EC 7.1.1.9]
ccoO (F5I99_11215): cytochrome-c oxidase, cbb3-type subunit II [K00405]
F5I99_11220: cbb3-type cytochrome c oxidase subunit 3 [K00407]
ccoP (F5I99_11225): cytochrome-c oxidase, cbb3-type subunit III [K00406]
F5I99_05910: cytochrome bd-I ubiquinol oxidase subunit CydA [K00425; EC 7.1.1.7]
cydB (F5I99_05905): cytochrome d ubiquinol oxidase subunit II [K00426; EC 7.1.1.7]
cydX (F5I99_05900): cytochrome bd-I oxidase subunit CydX [K00424; EC 7.1.1.7]
F5I99_07140: TolC family outer membrane protein [K12340]
F5I99_09930: TolC family outer membrane protein [K12340]
F5I99_06845: polysaccharide export protein [K01991]
F5I99_11415: low molecular weight phosphotyrosine protein phosphatase [K25307; EC 3.1.3.48]
F5I99_03735: sigma-70 family RNA polymerase sigma factor [K23514]
F5I99_17965: sigma-70 family RNA polymerase sigma factor [K23514]
F5I99_03765: DUF4880 domain-containing protein [K07165]
F5I99_17970: FecR family protein [K07165]
F5I99_16495: hybrid sensor histidine kinase/response regulator [K20975; EC 2.7.13.3]
F5I99_06230: fused response regulator/phosphatase [K20977]
F5I99_06225: STAS domain-containing protein [K20978]
flgM (F5I99_15335): flagellar biosynthesis anti-sigma factor FlgM [K02398]

The pathway described above: Two-component system - Nitrincola iocasae
KEGG pathway nik02020
Class: Environmental Information Processing > Signal transduction

Two-component signal transduction systems enable bacteria to sense, respond, and adapt to changes in their environment or in their intracellular state. Each two-component system consists of a sensor protein-histidine kinase (HK) and a response regulator (RR). In the prototypical two-component pathway, the sensor HK phosphorylates its own conserved His residue in response to a signal(s) in the environment. Subsequently, the phosphoryl group of HK is transferred onto a specific Asp residue on the RR. The activated RR can then effect changes in cellular physiology, often by regulating gene expression. Two-component pathways thus often enable cells to sense and respond to stimuli by inducing changes in transcription.
